3,4-dihydroxybenzoate biosynthesis in Thalassobaculum litoreum DSM 18839

Class: Aromatic compound metabolism. Proteins placed by automatic annotation (unreviewed entries).

Sub-pathway: 3,4-dihydroxybenzoate from 3-dehydroquinate
Step 2 of 2: 3-dehydroshikimate dehydratase (EC 4.2.1.118). Genes: SAMN05660686_02802 (A0A8G2BIR7)
  3-dehydroshikimate = 3,4-dihydroxybenzoate + H2O [RHEA:24848]
